Protein translocation > chloroplast > outer envelope insertion system
Zea mays, MapMan bin assignment (PLAZA 5.0)

Identifier: 23.1.1
Parent bin: Protein translocation > chloroplast
Child terms with annotated genes: Protein translocation > chloroplast > outer envelope insertion system > chaperone (AKR2) (3)

Protein translocation > chloroplast > outer envelope insertion system > chaperone (AKR2) (3):
- LOC100274450 (uncharacterized LOC100274450)
- LOC100272888 (uncharacterized LOC100272888)
- LOC100502367 (ankyrin repeat domain-containing protein 2)
